Folate transport and metabolism - Cupriavidus malaysiensis
KEGG pathway cup04981
Organism: Cupriavidus malaysiensis (Prokaryotes > Bacteria > Betaproteobacteria > Cupriavidus)
Genes are placed on KEGG's reference pathway by orthology. The organism may not use every step.
Only part of this genome's gene assignments is listed here.
Class: Organismal Systems > Digestive system

Genes:
BKK80_16155: diacylglycerol kinase [K00287; EC 1.5.1.3]
BKK80_02465: 5-methyltetrahydrofolate--homocysteine methyltransferase [K00548; EC 2.1.1.13]
BKK80_16150: thymidylate synthase [K00560; EC 2.1.1.45]
glyA (BKK80_16720): serine hydroxymethyltransferase [K00600; EC 2.1.2.1]
BKK80_02970: 5-formyltetrahydrofolate cyclo-ligase [K01934; EC 6.3.3.2]
